Pathway: DNA replication - Bacteroides sp. CACC 737
KEGG pathway bace03030
Organism: Bacteroides sp. CACC 737 (Prokaryotes > Bacteria > Bacteroidota > Bacteroides)
Genes are placed on KEGG's reference pathway by orthology. The organism may not use every step.
Only part of this genome's gene assignments is listed here.
Class: Genetic Information Processing > Replication and repair

A complex network of interacting proteins and enzymes is required for DNA replication. Generally, DNA replication follows a multistep enzymatic pathway. At the DNA replication fork, a DNA helicase (DnaB or MCM complex) precedes the DNA synthetic machinery and unwinds the duplex parental DNA in cooperation with the SSB or RPA. On the leading strand, replication occurs continuously in a 5 to 3 direction, whereas on the lagging strand, DNA replication occurs discontinuously by synthesis and joining of short Okazaki fragments. In prokaryotes, the leading strand replication apparatus consists of a DNA polymerase (pol III core), a sliding clamp (beta), and a clamp loader (gamma delta complex). The DNA primase (DnaG) is needed to form RNA primers. Normally, during replication of the lagging-strand DNA template, an RNA primer is removed either by an RNase H or by the 5 to 3 exonuclease activity of DNA pol I, and the DNA ligase joins the Okazaki fragments. In eukaryotes, three DNA polymerases (alpha, delta, and epsilon) have been identified. DNA primase forms a permanent complex with DNA polymerase alpha. PCNA and RFC function as a clamp and a clamp loader. FEN 1 and RNase H1 remove the RNA from the Okazaki fragments and DNA ligase I joins the DNA.

## Genes
- ligA (H1A11_07395): DNA ligase (NAD+) [K01972; EC 6.5.1.2]
- dnaB (H1A11_07550): replicative DNA helicase [K02314; EC 5.6.2.3]
- dnaB (H1A11_08265): replicative DNA helicase [K02314; EC 5.6.2.3]
- dnaG (H1A11_12355): DNA primase [K02316; EC 2.7.7.101]
- polA (H1A11_16005): DNA polymerase I [K02335; EC 2.7.7.7]
- dnaE (H1A11_00490): DNA polymerase III subunit alpha [K02337; EC 2.7.7.7]
- dnaN (H1A11_09245): DNA polymerase III subunit beta [K02338; EC 2.7.7.7]
- holA (H1A11_07370): DNA polymerase III subunit delta [K02340; EC 2.7.7.7]
